Organism: Vaccinium macrocarpon
Source: MapMan bin assignment (PLAZA 5.0)

Genes assigned to this bin (16):
vmacro10197, vmacro20197, vmacro00107, vmacro18889, vmacro17269, vmacro04095, vmacro07013, vmacro22427, vmacro04386, vmacro01481, vmacro02303, vmacro20714, vmacro12495, vmacro06226, vmacro13289, vmacro18550

MapMan bin: Multi-process regulation > Rop-GTPase regulatory system > RopGEF guanine nucleotide exchange factor activities > exchange factor (PRONE)
Identifier: 27.4.3.1
Parent bin: Multi-process regulation > Rop-GTPase regulatory system > RopGEF guanine nucleotide exchange factor activities
